Polypeptide chain elongation in Nocardioides panaciterrulae

Class: Protein biosynthesis. Proteins placed by automatic annotation (unreviewed entries).

Other members. Genes: efp (BJZ21_002153, A0A7Y9JAP2)
